One subsystem of EMBL GEMs Hymenobacter glacialis CCM 8648, a genome-scale metabolic model of Hymenobacter glacialis CCM 8648: 11 reactions and 6 genes.
The model file names no subsystems; reactions are grouped by the subsystem or pathway that their identifiers have in BiGG, VMH, KEGG or MetaCyc, so a group may be only a fragment of its pathway.

- H2O + Two linked disacharide pentapeptide and tripeptide murein units (uncrosslinked, middle of chain) → D-Alanine + Two linked disacharide tetrapeptide and tripeptide murein units (uncrosslinked, middle of chain) in the periplasm. Murein D,D-carboxypeptidase (murein5p3p) (periplasm) (EC 3.4.16.4), encoded by WP_083321096.1.
- 2 Undecaprenyl-diphospho-N-acetylmuramoyl-(N-acetylglucosamine)-L-ala-D-glu-meso-2,6-diaminopimeloyl-D-ala-D-ala [cytosol] → 2 H+ [cytosol] + 2 Undecaprenyl diphosphate [cytosol] + Two linked disacharide pentapeptide murein units (uncrosslinked, middle of chain) [periplasm]. Murein polymerizing transglycosylase, encoded by WP_070733534.1 or WP_070734225.1 or WP_083320658.1.
- Two linked disacharide pentapeptide murein units (uncrosslinked, middle of chain) → D-Alanine + Two disacharide linked murein units, pentapeptide crosslinked tetrapeptide (A2pm->D-ala) (middle of chain) in the periplasm. Murein crosslinking transpeptidase 1A:(A2pm->D-ala) (periplasm), encoded by WP_070732857.1 or WP_070733534.1 or WP_070734225.1.
- H2O + Two disacharide linked murein units, pentapeptide crosslinked tetrapeptide (A2pm->D-ala) (middle of chain) → D-Alanine + Two disacharide linked murein units, tetrapeptide corsslinked tetrapeptide (A2pm->D-ala) (middle of chain) in the periplasm. Murein D,D-carboxypeptidase (murein5px4p) (periplasm) (EC 3.4.16.4), encoded by WP_083321096.1.
- Two linked disacharide pentapeptide murein units (uncrosslinked, middle of chain) → D-Alanyl-D-alanine + Two disacharide linked murein units, pentapeptide corsslinked tripeptide (A2pm->A2pm) (middle of chain) in the periplasm. Murein crosslinking transpeptidase 1B:(A2pm->A2pm) (periplasm), encoded by WP_070732857.1 or WP_070733534.1 or WP_070734225.1.
- H2O + Two disacharide linked murein units, pentapeptide corsslinked tripeptide (A2pm->A2pm) (middle of chain) → D-Alanyl-D-alanine + Two disacharide linked murein units, tripeptide crosslinked tripeptide (A2pm->A2pm) (middle of chain) in the periplasm. Murein L,D-carboxypeptidase (murein5px3p) (periplasm) (EC 3.4.17.13), no gene assigned.
- H2O + Two linked disacharide pentapeptide murein units (uncrosslinked, middle of chain) → D-Alanine + Two linked disacharide pentapeptide and tetrapeptide murein units (uncrosslinked, middle of chain) in the periplasm. Murein D,D-carboxypeptidase (murein5p5p) (periplasm) (EC 3.4.16.4), encoded by WP_083321096.1.
- H2O + Two linked disacharide pentapeptide and tetrapeptide murein units (uncrosslinked, middle of chain) → D-Alanine + Two linked disacharide tetrapeptide murein units (uncrosslinked, middle of chain) in the periplasm. Murein D,D-carboxypeptidase (murein5p4p) (periplasm) (EC 3.4.16.4), encoded by WP_083321096.1.
- Undecaprenyl-diphospho-N-acetylmuramoyl-(N-acetylglucosamine)-L-ala-D-glu-meso-2,6-diaminopimeloyl-D-ala-D-ala [cytosol] + Two linked disacharide pentapeptide murein units (uncrosslinked, middle of chain) [periplasm] → H+ [cytosol] + Undecaprenyl diphosphate [cytosol] + Three linked disacharide pentapeptide murein units (uncrosslinked, middle of chain) [periplasm]. Murein polymerizing transglycosylase 2 (three linked units), encoded by WP_070733534.1 or WP_070734225.1 or WP_070734978.1.
- Three linked disacharide pentapeptide murein units (uncrosslinked, middle of chain) → 2 D-Alanine + Three disacharide linked murein units (pentapeptide crosslinked tetrapeptide (A2pm->D-ala) tetrapeptide corsslinked tetrapeptide (A2pm->D-ala)) (middle of chain) in the periplasm. Murein crosslinking transpeptidase 1A:(A2pm->D-ala) (periplasm), encoded by WP_070732857.1 or WP_070733534.1 or WP_070734225.1.
- H2O + Three disacharide linked murein units (pentapeptide crosslinked tetrapeptide (A2pm->D-ala) tetrapeptide corsslinked tetrapeptide (A2pm->D-ala)) (middle of chain) → D-Alanine + Three disacharide linked murein units (tetrapeptide crosslinked tetrapeptide (A2pm->D-ala) & tetrapeptide corsslinked tetrapeptide (A2pm->D-ala)) (middle of chain) in the periplasm. Murein D,D-carboxypeptidase (murein5px4px4p) (periplasm) (EC 3.4.16.4), encoded by WP_083321096.1.

Subsystem: Murein Biosynthesis